# Amino acid metabolism > biosynthesis > aspartate family > aspartate-derived amino acids > bifunctional homoserine dehydrogenase and aspartate kinase

Organism: Magnolia biondii
Source: MapMan bin assignment (PLAZA 5.0)

Genes assigned to this bin (3):
- MBI01_g01228_MAGBIO
- MBI04_g20663_MAGBIO
- MBI04_g33686_MAGBIO

Identifier: 4.1.2.2.4
Parent bin: Amino acid metabolism > biosynthesis > aspartate family > aspartate-derived amino acids
